# Inositol phosphate metabolism - Metallosphaera javensis
KEGG pathway mjn00562
Organism: Metallosphaera javensis (Prokaryotes > Archaea > Thermoproteota > Metallosphaera)
Projected from a reference pathway through KEGG orthologs, so not all of it need apply to this organism.
Class: Metabolism > Carbohydrate metabolism

Reactions
1D-myo-Inositol 3-phosphate => myo-Inositol. 1D-myo-Inositol 3-phosphate + H2O <=> myo-Inositol + Orthophosphate (R01187, EC 3.1.3.25). Catalysed by myo-inositol-1(or 4)-monophosphatase: MjAS7_1395.
Inositol 1-phosphate => myo-Inositol. Inositol 1-phosphate + H2O <=> myo-Inositol + Orthophosphate (R01185, EC 3.1.3.25). Catalysed by myo-inositol-1(or 4)-monophosphatase: MjAS7_1395.
myo-Inositol <=> 2,4,6/3,5-Pentahydroxycyclohexanone. myo-Inositol + NAD+ <=> 2,4,6/3,5-Pentahydroxycyclohexanone + NADH + H+ (R01183, EC 1.1.1.18). Catalysed by myo-inositol 2-dehydrogenase / D-chiro-inositol 1-dehydrogenase: MjAS7_2194, MjAS7_2197.
2,4,6/3,5-Pentahydroxycyclohexanone <=> 3D-3,5/4-Trihydroxycyclohexane-1,2-dione. 2,4,6/3,5-Pentahydroxycyclohexanone <=> 3D-3,5/4-Trihydroxycyclohexane-1,2-dione + H2O (R02782, EC 4.2.1.44). Catalysed by inosose dehydratase: MjAS7_2186.
3-Oxopropanoate => Acetyl-CoA. 3-Oxopropanoate + CoA + NAD+ <=> Acetyl-CoA + CO2 + NADH + H+ (R00705, EC 1.2.1.18, 1.2.1.27). Catalysed by malonate-semialdehyde dehydrogenase (acetylating) / methylmalonate-semialdehyde dehydrogenase: MjAS7_2191.
3-Oxopropanoate => Acetyl-CoA. 3-Oxopropanoate + CoA + NADP+ <=> Acetyl-CoA + CO2 + NADPH + H+ (R00706, EC 1.2.1.18). Catalysed by malonate-semialdehyde dehydrogenase (acetylating) / methylmalonate-semialdehyde dehydrogenase: MjAS7_2191.
Glycerone phosphate => D-Glyceraldehyde 3-phosphate. D-Glyceraldehyde 3-phosphate <=> Glycerone phosphate (R01015, EC 5.3.1.1). Catalysed by triosephosphate isomerase (TIM): MjAS7_2544.
myo-Inositol 4-phosphate => myo-Inositol. myo-Inositol 4-phosphate + H2O <=> myo-Inositol + Orthophosphate (R01186, EC 3.1.3.25). Catalysed by myo-inositol-1(or 4)-monophosphatase: MjAS7_1395.
D-Glucose 6-phosphate <=> 1D-myo-Inositol 3-phosphate (R07324, EC 5.5.1.4). Catalysed by myo-inositol-1-phosphate synthase: MjAS7_0202, MjAS7_2818.
1D-chiro-Inositol <=> 1-Keto-D-chiro-inositol. 1D-chiro-Inositol + NAD+ <=> 1-Keto-D-chiro-inositol + NADH + H+ (R09951, EC 1.1.1.369). Catalysed by myo-inositol 2-dehydrogenase / D-chiro-inositol 1-dehydrogenase: MjAS7_2194, MjAS7_2197.
